Pathway: Cadherin signaling - Triplophysa rosa
KEGG pathway tros04519
Organism: Triplophysa rosa (Eukaryotes > Animals > Fishes > Cypriniformes)
Projected from a reference pathway through KEGG orthologs, so not all of it need apply to this organism.

## Interactions and regulation (reference wiring, genes placed by orthology)
  Key: -> activation, -| inhibition, => induced expression, =| repressed expression, --- binding, -+- dissociation, ..> indirect effect, -/- lost interaction, ... state change.
  the complex of wasf1 + abi2a/abi2b + brk1 + nckap1/130570957 [NCKAP1] + cyfip1/cyfip2 -> arpc5a group (arpc5a, arpc5b, arpc5la, arpc5lb, arpc4, arpc4l, arpc3, arpc1a, arpc1b, actr3b, actr3, actr2a, actr2b, arpc2, zgc:86896, zgc:101810)
  arpc5a group -> actb1/actb2
  wnt16 group (wnt16, wnt4b, wnt4, wnt1, wnt2ba, wnt2, wnt2bb, wnt3a, wnt3, wnt5b, wnt6b, wnt6a, wnt7ba, wnt7bb, wnt7aa, wnt10b, wnt10a, wnt11, wnt11f2, wnt9a, wnt9b) -> the complex of lrp6/lrp5 + fzd9b group (fzd9b, fzd10, fzd9a, fzd2, fzd8a, fzd8b, fzd5, fzd3b, fzd3a, fzd7b, fzd1, fzd4, fzd6, 130550728 [FZD1_7])
  the complex of lrp6/lrp5 + fzd9b group -> dvl1b/130550354 [DVL]/130563011 [DVL]
  dvl1b/130550354 [DVL]/130563011 [DVL] -| the complex of gsk3bb/gsk3ba + axin1/axin2 + apc/apc2
  zmp:0000000625 group (zmp:0000000625, cdh2, cdh4, cdh5, cdh7a, cdh10a, cdh11, cdh12a, cdh12b, cdh13, cdh15, cdh16, cdh17, cdh26.1, cdh23, cdh22, 130569254 [CDH10], 130569002 [CDH18], 130571835 [CDH26], 130558347 [CDH1], 130559559 [CDH1]) -+- ctnnd1/ctnnd2a/ctnnd2b; ctnnb1/130567102 [CTNNB1]
  ctnnd1/ctnnd2a/ctnnd2b -> vav3b/vav2
  ctnnd1/ctnnd2a/ctnnd2b -| rhoca group (rhoca, rhoab, rhocb, rhoaa, rhoac, 130548824 [RHOA])
  vav3b/vav2 -> cdc42l/cdc42; rac1b group (rac1b, rac1a, rac2, rac3a, rac3b)
  rhoca group -> rock1/rock2a/130565625 [ROCK2]
  rock1/rock2a/130565625 [ROCK2] -> chuk/ikbkb/ikbkg (indirect effect)
  chuk/ikbkb/ikbkg -> nfkbiab/nfkbiaa (phosphorylation)
  nfkbiab/nfkbiaa -+- the complex of nfkb1 + rela
  ctnnb1/130567102 [CTNNB1] -> ctnnb1/130567102 [CTNNB1] (indirect effect)
  ctnnb1/130567102 [CTNNB1] -+- ctnna2/ctnna1
  ctnnb1/130567102 [CTNNB1] -> the complex of lef1 group (lef1, tcf7, tcf7l2, tcf7l1a, tcf7l1b) + crebbpa group (crebbpa, crebbpb, ep300b, ep300a)
  ctnna2/ctnna1 -| chuk/ikbkb/ikbkg
  gsk3bb/gsk3ba -| ctnnb1/130567102 [CTNNB1] (phosphorylation)
  130546382 [PCDHB] -| ptk2ba/ptk2bb; ptk2ab/ptk2aa
  ptk2ba/ptk2bb -| rac1b group
  ptk2ba/ptk2bb -| gsk3bb/gsk3ba (phosphorylation)
  rac1b group -> wasf1
  axin1/axin2 -> the complex of gsk3bb/gsk3ba + apc/apc2 + csnk1a1
  ppp1r1b -| ppp1cb group (ppp1cb, ppp1caa, ppp1cab, 130545463 [PPP1C], 130559154 [PPP1C])
  zmp:0000000625 group --- ctnnb1/130567102 [CTNNB1]; jupb/jupa; ctnnd1/ctnnd2a/ctnnd2b
  zmp:0000000625 group -> egfra/erbb2/130546779 [EGFR]; fgfr1b/fgfr1a; met; flt4/kdr; igf1rb/igf1ra; pdgfra/pdgfrb
  ctnnd1/ctnnd2a/ctnnd2b -> arhgap35a/arhgap35b
  arhgap35a/arhgap35b -| rhoca group
  jupb/jupa --- ctnna2/ctnna1
  ctnna2/ctnna1 --- ajuba/wtip/130558315 [AJUBA]; actb1/actb2; fmn1 group (fmn1, afdna, lima1b, lima1a, tjp1b, tjp1a, vcla, vclb, actn4, actn1, 130560042 [FMN1])
  ctnna2/ctnna1 -> the complex of wwc1 + nf2a/nf2b
  ajuba/wtip/130558315 [AJUBA] -> the complex of tead3a group (tead3a, tead1a, tead1b, tead3b) + yap1/wwtr1 (indirect effect)
  ajuba/wtip/130558315 [AJUBA] -| the complex of lats2/lats1 + mob1a/mob1ba/mob1bb
  the complex of lats2/lats1 + mob1a/mob1ba/mob1bb -| the complex of tead3a group + yap1/wwtr1 (phosphorylation)
  fmn1 group --- actb1/actb2
  ctnnb1/130567102 [CTNNB1] --- ctnna2/ctnna1
  wwc1 -> the complex of lats2/lats1 + mob1a/mob1ba/mob1bb
  nf2a/nf2b -> the complex of sav1 + stk3
  the complex of sav1 + stk3 -> lats2/lats1 (phosphorylation)
  pcdh1a group (pcdh1a, pcdh20l, pcdh7a, pcdh7b, pcdh1b, pcdh11, pcdh20, 130556482 [PCDHD1]) -| ppp1cb group; ctnnb1/130567102 [CTNNB1]
  pcdh18a group (pcdh18a, pcdh10a, pcdh8.2, pcdh8.1, pcdh19, pcdh18b, pcdh10b, pcdh17, 130546381 [PCDH12_17_18], si:ch73-233f7.1, 130568390 [PCDH12_17_18]) -> the complex of gsk3bb/gsk3ba + apc/apc2 + csnk1a1 (indirect effect)
  pcdh18a group -> taok2a group (taok2a, taok3a, taok1a, taok2b, taok1b, taok3b)
  pcdh18a group --- zmp:0000000625/cdh2/cdh11
  mapk12b group (mapk12b, mapk11, mapk12a, mapk14a, mapk13, mapk14b, zgc:171775) -> the complex of zmp:0000000625/cdh2 + pcdh18a group + taok2a group
  egfra/erbb2/130546779 [EGFR] -> rras2 group (rras2, rras, mrasb, mrasa, hrasa, hrasb, kras, nras, zgc:55558) (indirect effect)
  rras2 group -> raf1b
  raf1b -> map2k1/map2k2a/map2k2b (phosphorylation)
  map2k1/map2k2a/map2k2b -> mapk3/mapk1 (phosphorylation)
  pcdh18a group --- zmp:0000000625/cdh2; the complex of wasf1 + abi2a/abi2b + brk1 + nckap1/130570957 [NCKAP1] + cyfip1/cyfip2
  the complex of wasf1 + abi2a/abi2b + brk1 + nckap1/130570957 [NCKAP1] + cyfip1/cyfip2 -> arpc5a group
  actb1/actb2 -> zmp:0000000625/cdh2; gabrr3a group (gabrr3a, gabrr2a, gabrr2b, gabrr1, gabra6b, gabra5, gabra2a, gabra4, gabra6a, gabrb3, gabrb1, gabrb2a, gabrd, gabrg2, gabrg1, gabrzb, gabrp, gabrz, gabrb4, 130547156 [GABRR], 130560532 [GABRR], 130563956 [GABRA], 130570529 [GABRA], 130570530 [GABRB], 130549579 [GABRD], 130556485 [GABRG]) (indirect effect)
  pcdh18a group --- gabrr3a group
  erbin -| shoc2
  shoc2 -> rras2 group
  pkp1b -| the complex of ywhaba group (ywhaba, ywhabl, ywhaqb, ywhaqa, ywhaz, ywhabb, ywhae1, ywhah, ywhag2, ywhag1) + yap1/wwtr1
  pkp2 -> yap1/wwtr1 (indirect effect)
  pcdh15b/130559124 [PCDH15] --- cdh23
  cdh23 --- ush1c/ush1ga/ush1gb
  ush1c/ush1ga/ush1gb --- myo1eb group (myo1eb, myo1ea, myo1ha, myo1cb, myo1g, myo1f, myo1d, myo1hb, myo1ca, myo7aa, myo7ab)
  cdh23 --- pcdh15b/130559124 [PCDH15]
  pcdh15b/130559124 [PCDH15] --- the complex of lhfpl6 group (lhfpl6, lhfpl3, lhfpl2a, lhfpl4b, lhfpl5b, lhfpl5a, 130564708 [LHFPL]) + tmie + tmc4 group (tmc4, tmc5, tmc1, tmc2b, tmc8, tmc6b, tmc2a, 130552427 [TMC], 130556954 [TMC]) + cib2/130553473 [CIB2]
  wnt16 group -> the complex of lrp6/lrp5 + fzd9b group
  the complex of lrp6/lrp5 + fzd9b group -> ctnnb1/130567102 [CTNNB1] (indirect effect)
  ctnnb1/130567102 [CTNNB1] -> the complex of lef1 group + crebbpa group
  the complex of dsg2l/130560291 [DSG2] + dsc2l --- the complex of pkp3a group (pkp3a, pkp3b, pkp1b, pkp2) + dspa/wu:fi04e12 + jupb/jupa
  the complex of dsg2l/130560291 [DSG2] + dsc2l -> gja1a/gja1b; scn3b group (scn3b, scn1ba, scn1bb, scn2b, scn4bb, scn4ba, scn5lab, si:ch211-225p5.8, 130554109 [SCN5A]) (indirect effect)
  the complex of pkp3a group + dspa/wu:fi04e12 + jupb/jupa --- krt5 group (krt5, krt8, krt4, ngs, desma, desmb, vim, viml, vimr1, 130545407 [KRT1], 130566786 [KRT1], 130571567 [KRT1], 130571636 [KRT1], si:dkey-222f2.1, zgc:158846)
  jupb/jupa -| ctnnb1/130567102 [CTNNB1]
  dchs1b/dchs2/dchs1a --- 130565286 [FAT4]
  130565286 [FAT4] --- amotl2b/amotl1; the complex of si:dkey-92j12.5/130562440 [MPDZ] + pals1a; rereb/rerea
  celsr3 group (celsr3, celsr2, celsr1a, celsr1b) --- the complex of celsr3 group + vangl1/vangl2
  fat1a group (fat1a, fat2, fat1b, fat3a, 130546215 [FAT1_3]) --- rereb/rerea; abi2a group (abi2a, abi2b, nckap1, cyfip1, cyfip2, brk1, wasf1, 130570957 [NCKAP1]); evla group (evla, evlb, enah, vaspa, vaspb)
  vangl1/vangl2 -> prickle1b group (prickle1b, prickle1a, prickle3, prickle2b)
  wnt5b/wnt11/wnt11f2 -> the complex of celsr3 group + fzd9b group
  the complex of celsr3 group + fzd9b group -> the complex of dvl1b/130550354 [DVL]/130563011 [DVL] + ankrd6a/ankrd6b
  the complex of dvl1b/130550354 [DVL]/130563011 [DVL] + ankrd6a/ankrd6b -> daam1a/daam1b
  the complex of dvl1b/130550354 [DVL]/130563011 [DVL] + ankrd6a/ankrd6b -> rac1b group (indirect effect)
  daam1a/daam1b -+- rhoca group
  rhoca group -> mapk8a/mapk10/mapk9 (indirect effect)
  rac1b group -> mapk8a/mapk10/mapk9 (indirect effect)

## Genes
  wnt2ba (130556961): wingless-type MMTV integration site family, member 2 [K00182]
  wnt2 (130563116): wingless-type MMTV integration site family, member 2 [K00182]
  wnt2bb (130568572): wingless-type MMTV integration site family, member 2 [K00182]
  wnt3a (130554584): wingless-type MMTV integration site family, member 3 [K00312]
  wnt3 (130569534): wingless-type MMTV integration site family, member 3 [K00312]
  wnt4b (130558338): wingless-type MMTV integration site family, member 4 [K00408]
  wnt4 (130571342): wingless-type MMTV integration site family, member 4 [K00408]
  wnt5b (130547708): wingless-type MMTV integration site family, member 5 [K00444]
  wnt6b (130556049): wingless-type MMTV integration site family, member 6 [K00445]
  wnt6a (130556440): wingless-type MMTV integration site family, member 6 [K00445]
  wnt7ba (130548030): wingless-type MMTV integration site family, member 7 [K00572]
  wnt7bb (130551958): wingless-type MMTV integration site family, member 7 [K00572]
  wnt7aa (130571063): wingless-type MMTV integration site family, member 7 [K00572]
  wnt9a (130554581): wingless-type MMTV integration site family, member 9 [K01064]
  wnt9b (130561800): wingless-type MMTV integration site family, member 9 [K01064]
  wnt10b (130545161): wingless-type MMTV integration site family, member 10 [K01357]
  wnt10a (130555889): wingless-type MMTV integration site family, member 10 [K01357]
  wnt11 (130546151): wingless-type MMTV integration site family, member 11 [K01384]
  wnt11f2 (130547706): wingless-type MMTV integration site family, member 11 [K01384]
  wnt16 (130547786): wingless-type MMTV integration site family, member 16 [K01558]
  apc (130545781): adenomatous polyposis coli protein isoform X1 [K02085]
  apc2 (130571165): adenomatous polyposis coli protein 2 [K02085]
  ctnnb1 (130557582): catenin beta 1 [K02105]
  130567102: catenin beta 1 [K02105]
  axin1 (130561377): axin-1 isoform X1 [K02157]
  fzd2 (130561465): frizzled 2 [K02235]
  fzd3b (130560704): frizzled 3 [K02329]
  fzd3a (130565504): frizzled 3 [K02329]
  130550354: segment polarity protein dishevelled homolog DVL-2-like isoform X1 [K02353]
  130563011: segment polarity protein dishevelled homolog DVL-3 isoform X1 [K02353]
  dvl1b (130571084): segment polarity protein dishevelled homolog DVL-1b [K02353]
  fzd4 (130564644): frizzled-4 [K02354]
  fzd8a (130547229): frizzled 5/8 [K02375]
  fzd8b (130553794): frizzled 5/8 [K02375]
  fzd5 (130555515): frizzled 5/8 [K02375]
  fzd6 (130558519): frizzled 6 [K02376]
  130550728: frizzled 1/7 [K02432]
  fzd7b (130557258): frizzled 1/7 [K02432]
  fzd1 (130558355): frizzled 1/7 [K02432]
  nfkb1 (130563373): nuclear factor NF-kappa-B p105 subunit [K02580]
  tcf7 (130570657): transcription factor 7 [K02620]
  hrasa (130551615): HRas proto-oncogene, GTPase a [K02833]
  hrasb (130554426): HRas proto-oncogene, GTPase b [K02833]
  fzd9b (130562798): frizzled-9b [K02842]
  fzd10 (130568488): LOW QUALITY PROTEIN: frizzled-10 [K02842]
  fzd9a (130571268): frizzled-9 [K02842]
  lrp6 (130547771): low-density lipoprotein receptor-related protein 6 [K03068]
  lrp5 (130552071): low-density lipoprotein receptor-related protein 5 [K03068]
  gsk3bb (130553417): glycogen synthase kinase 3 beta, genome duplicate b [K03083; EC 2.7.11.26]
  gsk3ba (130556037): glycogen synthase kinase-3 beta [K03083; EC 2.7.11.26]
  wnt1 (130544975): wingless-type MMTV integration site family, member 1 [K03209]
  130546779: epidermal growth factor receptor [K04361; EC 2.7.10.1]
  egfra (130554082): epidermal growth factor receptor [K04361; EC 2.7.10.1]
  fgfr1b (130546070): fibroblast growth factor receptor 1b isoform X1 [K04362; EC 2.7.10.1]
  fgfr1a (130567765): fibroblast growth factor receptor 1-A isoform X1 [K04362; EC 2.7.10.1]
  pdgfra (130566360): platelet-derived growth factor receptor alpha isoform X1 [K04363; EC 2.7.10.1]
  raf1b (130570996): RAF proto-oncogene serine/threonine-protein kinase [K04366; EC 2.7.11.1]
  map2k1 (130562953): dual specificity mitogen-activated protein kinase kinase 1 [K04368; EC 2.7.12.2]
  map2k2a (130549161): dual specificity mitogen-activated protein kinase kinase 2a [K04369; EC 2.7.12.2]
  map2k2b (130553870): dual specificity mitogen-activated protein kinase kinase 2b [K04369; EC 2.7.12.2]
  mapk3 (130561543): mitogen-activated protein kinase 3 [K04371; EC 2.7.11.24]
  mapk1 (130564406): mitogen-activated protein kinase 1 [K04371; EC 2.7.11.24]
  axin2 (130550525): axin 2 [K04385]
  rac1b (130561532): ras-related C3 botulinum toxin substrate 1b [K04392]
  rac1a (130569042): ras-related C3 botulinum toxin substrate 1 [K04392]
  cdc42l (130558340): cell division cycle 42, like [K04393]
  cdc42 (130571155): cell division control protein 42 homolog isoform X1 [K04393]
  stk3 (130566821): serine/threonine kinase 3 [K04412]
  taok2a (130561997): thousand and one amino acid protein kinase [K04429; EC 2.7.11.1]
  taok3a (130564937): thousand and one amino acid protein kinase [K04429; EC 2.7.11.1]
  taok1a (130565308): thousand and one amino acid protein kinase [K04429; EC 2.7.11.1]
  taok2b (130568888): thousand and one amino acid protein kinase [K04429; EC 2.7.11.1]
  taok1b (130569774): thousand and one amino acid protein kinase [K04429; EC 2.7.11.1]
  taok3b (130569945): thousand and one amino acid protein kinase [K04429; EC 2.7.11.1]
  mapk8a (130558723): LOW QUALITY PROTEIN: mitogen-activated protein kinase 8 [K04440; EC 2.7.11.24]
  mapk10 (130569911): mitogen-activated protein kinase 10 isoform X1 [K04440; EC 2.7.11.24]
  mapk9 (130569997): mitogen-activated protein kinase 9 isoform X1 [K04440; EC 2.7.11.24]
  mapk12b (130547809): mitogen-activated protein kinase 12b isoform X1 [K04441; EC 2.7.11.24]
  mapk11 (130547810): mitogen-activated protein kinase 11 [K04441; EC 2.7.11.24]
  mapk12a (130563235): mitogen-activated protein kinase 12 [K04441; EC 2.7.11.24]
  mapk14a (130567647): mitogen-activated protein kinase 14A isoform X1 [K04441; EC 2.7.11.24]
  mapk13 (130567679): mitogen-activated protein kinase 13 isoform X1 [K04441; EC 2.7.11.24]
  mapk14b (130571729): mitogen-activated protein kinase 14B isoform X1 [K04441; EC 2.7.11.24]
  zgc:171775 (130571846): STKc_p38 domain-containing protein [K04441; EC 2.7.11.24]
  chuk (130559223): inhibitor of nuclear factor kappa-B kinase subunit alpha [K04467; EC 2.7.11.10]
  tcf7l1a (130546223): transcription factor 7-like 1 [K04490]
  tcf7l1b (130568298): transcription factor 7-like 1 [K04490]
  tcf7l2 (130568894): transcription factor 7-like 2 [K04491]
  lef1 (130552707): lymphoid enhancer-binding factor 1 [K04492]
  crebbpa (130548380): CREB-binding protein isoform X1 [K04498; EC 2.3.1.48]
  crebbpb (130561858): CREB binding protein b isoform X1 [K04498; EC 2.3.1.48]
  ep300b (130562285): histone acetyltransferase p300 isoform X1 [K04498; EC 2.3.1.48]
  ep300a (130568762): histone acetyltransferase p300 isoform X1 [K04498; EC 2.3.1.48]
  psen1 (130560214): presenilin 1 [K04505; EC 3.4.23.-]
  vangl1 (130555994): vang-like [K04510]
  vangl2 (130559906): vang-like [K04510]
  prickle1b (130547761): prickle [K04511]
  prickle1a (130552119): prickle [K04511]
  prickle3 (130567917): prickle [K04511]
  prickle2b (130571263): prickle [K04511]
  daam1a (130560149): dishevelled associated activator of morphogenesis [K04512]
  daam1b (130565457): dishevelled associated activator of morphogenesis [K04512]
  130548824: rho-related GTP-binding protein RhoA-B-like [K04513]
  rhoca (130556546): ras homolog family member Ca [K04513]
  rhoab (130567869): rho-related GTP-binding protein RhoA-B [K04513]
  rhocb (130567870): rho-related GTP-binding protein RhoA-D [K04513]
  rhoaa (130567966): rho-related GTP-binding protein RhoA-A [K04513]
  rhoac (130571837): rho-related GTP-binding protein RhoA-C [K04513]
  rock1 (130554565): Rho-associated protein kinase 1 [K04514; EC 2.7.11.39]
  psen2 (130552956): presenilin 2 [K04522; EC 3.4.23.-]
  celsr1a (130547617): cadherin EGF LAG seven-pass G-type receptor 1 [K04600]
  celsr1b (130552315): cadherin EGF LAG seven-pass G-type receptor 1 [K04600]
  celsr2 (130548548): cadherin EGF LAG seven-pass G-type receptor 2 [K04601]
  celsr3 (130567835): cadherin EGF LAG seven-pass G-type receptor 3 [K04602]
  nfkbiab (130560191): nuclear factor of kappa light polypeptide gene enhancer in B-cells inhibitor, alpha b [K04734]
  nfkbiaa (130565919): nuclear factor of kappa light polypeptide gene enhancer in B-cells inhibitor, alpha a [K04734]
  rela (130550267): transcription factor p65 [K04735]
  scn5lab (130547077): sodium channel, voltage gated, type V-like, alpha b isoform X1 [K04838]
  130554109: sodium channel protein type 4 subunit alpha-like isoform X1 [K04838]
  si:ch211-225p5.8 (130557702): sodium channel subunit beta-1 [K04845]
  scn1ba (130558630): sodium channel, voltage-gated, type I, beta a [K04845]
  scn1bb (130567444): sodium channel, voltage-gated, type I, beta b [K04845]
  scn2b (130564549): sodium channel subunit beta-2 isoform X1 [K04846]
  scn3b (130565142): sodium channel subunit beta-3 isoform X1 [K04847]
  scn4bb (130551033): sodium channel, voltage-gated, type IV, beta b [K04848]
  scn4ba (130564622): sodium channel, voltage-gated, type IV, beta a isoform X1 [K04848]
  erbb2 (130568880): receptor tyrosine-protein kinase erbB-2 [K05083; EC 2.7.10.1]
  igf1rb (130552567): insulin-like growth factor 1b receptor [K05087; EC 2.7.10.1]
  igf1ra (130563103): insulin-like growth factor 1a receptor [K05087; EC 2.7.10.1]
  pdgfrb (130549417): platelet-derived growth factor receptor beta [K05089; EC 2.7.10.1]
  flt4 (130563649): FMS-like tyrosine kinase 4 [K05097; EC 2.7.10.1]
  kdr (130566198): vascular endothelial growth factor receptor 2 [K05098; EC 2.7.10.1]
  met (130551690): proto-oncogene tyrosine-protein kinase Met [K05099; EC 2.7.10.1]
  ryk (130550134): RYK receptor-like tyrosine kinase [K05128; EC 2.7.10.1]
  gabra6b (130549562): gamma-aminobutyric acid receptor subunit alpha-6 isoform X1 [K05175]
  gabra5 (130556834): gamma-aminobutyric acid receptor subunit alpha-5 [K05175]
  gabra2a (130559524): gamma-aminobutyric acid receptor subunit alpha-2 [K05175]
  gabra4 (130563670): gamma-aminobutyric acid receptor subunit alpha-4 isoform X1 [K05175]
  130563956: gamma-aminobutyric acid receptor subunit alpha-2 [K05175]
  gabra6a (130564119): gamma-aminobutyric acid receptor subunit alpha-6a [K05175]
  130570529: gamma-aminobutyric acid receptor subunit alpha-1-like isoform X1 [K05175]
  gabrb3 (130556832): gamma-aminobutyric acid receptor subunit beta-3 isoform X1 [K05181]
  gabrb1 (130559632): gamma-aminobutyric acid receptor subunit beta-1 [K05181]
  gabrb2a (130564118): gamma-aminobutyric acid receptor subunit beta-2a isoform X1 [K05181]
  130570530: gamma-aminobutyric acid receptor subunit beta-2 isoform X1 [K05181]
  gabrd (130549578): gamma-aminobutyric acid receptor subunit delta [K05184]
  130549579: LOW QUALITY PROTEIN: gamma-aminobutyric acid receptor subunit delta-like [K05184]
  gabrg2 (130549914): gamma-aminobutyric acid receptor subunit gamma-2 isoform X1 [K05186]
  130556485: gamma-aminobutyric acid receptor subunit gamma-3 isoform X1 [K05186]
  gabrg1 (130559633): gamma-aminobutyric acid receptor subunit gamma-1 [K05186]
  gabrzb (130558916): gamma-aminobutyric acid receptor subunit pi isoform X1 [K05189]
  gabrp (130564265): gamma-aminobutyric acid receptor subunit pi [K05189]
  gabrz (130569617): gamma-aminobutyric acid type A receptor subunit zeta [K05189]
  gabrr3a (130545949): gamma-aminobutyric acid receptor subunit rho-3a [K05190]
  130547156: gamma-aminobutyric acid receptor subunit rho-3 [K05190]
  130560532: gamma-aminobutyric acid receptor subunit rho-1 isoform X1 [K05190]
  gabrr2a (130560820): gamma-aminobutyric acid receptor subunit rho-2a isoform X1 [K05190]
  gabrr2b (130565910): gamma-aminobutyric acid receptor subunit rho-2 [K05190]
  gabrr1 (130565945): gamma-aminobutyric acid receptor subunit rho-1 [K05190]
  gabrb4 (130570069): gamma-aminobutyric acid receptor subunit beta-4 [K05192]
  rereb (130556493): arginine-glutamic acid dipeptide repeats protein [K05628]
  rerea (130572085): arginine-glutamic acid dipeptide repeats protein [K05628]
  130558347: B-cadherin-like [K05689]
  130559559: B-cadherin-like [K05689]
  ctnnd1 (130552434): catenin (cadherin-associated protein), delta 1 [K05690]
  ctnna2 (130553696): catenin alpha [K05691]
  ctnna1 (130563455): catenin alpha [K05691]
  actb1 (130553659): actin, cytoplasmic 1 [K05692]
  actb2 (130562249): actin, cytoplasmic 2 [K05692]
  actn4 (130549345): alpha-actinin-4 isoform X1 [K05699]
  actn1 (130559043): alpha-actinin-1 isoform X1 [K05699]
  vcla (130559177): vinculin [K05700]
  vclb (130568795): vinculin [K05700]
  tjp1b (130551642): tight junction protein 1 [K05701]
  tjp1a (130562312): tight junction protein 1 [K05701]
  afdna (130566266): afadin [K05702]
  ptk2ab (130558020): focal adhesion kinase 1 isoform X1 [K05725; EC 2.7.10.2]
  ptk2aa (130566708): protein tyrosine kinase 2aa isoform X1 [K05725; EC 2.7.10.2]
  vav3b (130554460): LOW QUALITY PROTEIN: guanine nucleotide exchange factor VAV3b [K05730]
  vav2 (130570370): guanine nucleotide exchange factor VAV2 isoform X1 [K05730]
  arhgap35a (130564409): rho GTPase-activating protein 35 [K05732]
  arhgap35b (130571013): rho GTPase-activating protein 35 [K05732]
  enah (130565580): enabled [K05746]
  cyfip1 (130556358): cytoplasmic FMR1 interacting protein [K05749]
  cyfip2 (130563755): cytoplasmic FMR1 interacting protein [K05749]
  nckap1 (130556009): NCK-associated protein 1 [K05750]
  130570957: NCK-associated protein 1 [K05750]
  abi2a (130555351): abl interactor 2 [K05751]
  abi2b (130556281): abl interactor 2 [K05751]
  brk1 (130571260): chromosome 3 open reading frame 10 [K05752]
  wasf1 (130565630): WAS protein family, member 1 [K05753]
  arpc5a (130554453): actin-related protein 2/3 complex subunit 5a [K05754]
  arpc5b (130566403): actin-related protein 2/3 complex subunit 5b [K05754]
  arpc5la (130568659): actin related protein 2/3 complex, subunit 5-like, a [K05754]
  arpc5lb (130570097): actin related protein 2/3 complex, subunit 5-like, b [K05754]
  arpc4 (130556762): actin-related protein 2/3 complex subunit 4 [K05755]
  arpc4l (130571209): actin related protein 2/3 complex, subunit 4, like [K05755]
  arpc3 (130570176): actin-related protein 2/3 complex subunit 3 [K05756]
  arpc1a (130561508): actin-related protein 2/3 complex subunit 1A [K05757]
  arpc1b (130561545): actin-related protein 2/3 complex subunit 1B [K05757]
  zgc:86896 (130562192): actin-related protein 2/3 complex subunit 1A [K05757]
  arpc2 (130555975): actin-related protein 2/3 complex subunit 2 [K05758]
  ptk2ba (130560132): focal adhesion kinase 2 [K05871; EC 2.7.10.2]
  ptk2bb (130565649): focal adhesion kinase 2 [K05871; EC 2.7.10.2]
  pals1a (130560111): protein PALS1 isoform X1 [K06091]
  si:dkey-92j12.5 (130553437): multiple PDZ domain protein [K06095]
  130562440: multiple PDZ domain protein [K06095]
  amotl2b (130554960): angiomotin like [K06104]
  amotl1 (130565056): angiomotin like [K06104]
  psenen (130564938): presenilin enhancer 2 [K06170]
  ncstn (130553813): nicastrin [K06171]
  aph1b (130545396): gamma-secretase subunit APH-1 [K06172]
  zgc:114200 (130546410): gamma-secretase subunit APH-1 [K06172]
  130545463: LOW QUALITY PROTEIN: serine/threonine-protein phosphatase PP1-gamma catalytic subunit A-like [K06269; EC 3.1.3.16]
  130559154: serine/threonine-protein phosphatase PP1-beta catalytic subunit [K06269; EC 3.1.3.16]
  ppp1cb (130559873): serine/threonine-protein phosphatase PP1-beta catalytic subunit [K06269; EC 3.1.3.16]
  ppp1caa (130561682): protein phosphatase 1, catalytic subunit, alpha isozyme a [K06269; EC 3.1.3.16]
  ppp1cab (130568937): protein phosphatase 1, catalytic subunit, alpha isozyme b [K06269; EC 3.1.3.16]
  vaspa (130546011): vasodilator-stimulated phosphoprotein [K06274]
  vaspb (130562754): vasodilator-stimulated phosphoprotein [K06274]
  cdh5 (130561876): cadherin-5 [K06533]
  ywhae1 (130565086): 14-3-3 protein epsilon [K06630]
  mob1a (130565102): MOB kinase activator 1 [K06685]
  mob1ba (130568553): MOB kinase activator 1 [K06685]
  mob1bb (130570590): MOB kinase activator 1 [K06685]
  si:ch1073-396h14.1 (130548346): disintegrin and metalloproteinase domain-containing protein 10 isoform X1 [K06704; EC 3.4.24.81]
  130551632: disintegrin and metalloproteinase domain-containing protein 10-like [K06704; EC 3.4.24.81]
  adam10a (130554878): disintegrin and metalloproteinase domain-containing protein 10 isoform X1 [K06704; EC 3.4.24.81]
  zmp:0000000625 (130554278): cadherin-2 isoform X1 [K06736]
  cdh2 (130565737): cadherin-2 [K06736]
  cdh4 (130571289): cadherin 4, type 1, R-cadherin [K06797]
  cdh7a (130553805): cadherin 7, type 2 [K06799]
  cdh10a (130554729): cadherin 10, type 2, T2-cadherin [K06802]
  130569254: cadherin 10, type 2, T2-cadherin [K06802]
  cdh11 (130556378): cadherin 11, type 2, OB-cadherin [K06803]
  cdh12a (130554006): cadherin 12, type 2, N-cadherin 2 [K06804]
  cdh12b (130569435): cadherin 12, type 2, N-cadherin 2 [K06804]
  130569002: cadherin 18, type 2 [K06805]
  cdh13 (130562770): cadherin 13, H-cadherin [K06808]
  cdh15 (130558433): cadherin 15, M-cadherin [K06809]
  cdh16 (130556438): cadherin 16, KSP-cadherin [K06810]
  cdh17 (130558267): cadherin 17, LI cadherin [K06811]
  cdh22 (130556948): cadherin 22 [K06812]
  cdh23 (130559236): cadherin-23 [K06813]
  ikbkb (130567729): inhibitor of nuclear factor kappa-B kinase subunit beta [K07209; EC 2.7.11.10]
  ikbkg (130545480): inhibitor of nuclear factor kappa-B kinase subunit gamma [K07210]
  gja1a (130559907): gap junction alpha-1 protein [K07372]
  gja1b (130565731): gap junction alpha-1 protein [K07372]
  dsg2l (130554277): desmoglein 2 [K07597]
  130560291: desmoglein 2 [K07597]
  dsc2l (130565990): desmocollin 2 [K07601]
  130545407: keratin, type I cytoskeletal 18 [K07604]
  130566786: keratin, type I cytoskeletal 13-like [K07604]
  130571567: keratin, type I cytoskeletal 47 kDa-like [K07604]
  130571636: keratin, type I cytoskeletal 42-like [K07604]
  krt5 (130545185): type II keratin, basic [K07605]
  krt8 (130545309): type II keratin, basic [K07605]
  si:dkey-222f2.1 (130549119): type II keratin, basic [K07605]
  krt4 (130556431): type II keratin, basic [K07605]
  zgc:158846 (130556661): type II keratin, basic [K07605]
  vim (130546916): vimentin [K07606]
  viml (130554761): vimentin [K07606]
  vimr1 (130570317): vimentin [K07606]
  ngs (130547529): desmin [K07610]
  desma (130556023): desmin [K07610]
  desmb (130556273): desmin [K07610]
  kras (130551760): GTPase KRas [K07827]
  zgc:55558 (130561674): GTPase KRas [K07827]
  nras (130567677): GTPase NRas [K07828]
  rras2 (130557731): Ras-related protein R-Ras2 [K07830]
  rras (130561042): Ras-related protein R-Ras2 [K07830]
  mrasb (130549104): Ras-related protein M-Ras [K07831]
  mrasa (130555242): Ras-related protein M-Ras [K07831]
  rac2 (130561648): Ras-related C3 botulinum toxin substrate 2 [K07860]
  rac3a (130562193): Ras-related C3 botulinum toxin substrate 3 [K07861]
  rac3b (130569228): Ras-related C3 botulinum toxin substrate 3 [K07861]
  lats2 (130555688): serine/threonine-protein kinase LATS1/2 [K08791; EC 2.7.11.1]
  lats1 (130565869): serine/threonine-protein kinase LATS1/2 [K08791; EC 2.7.11.1]
  csnk1a1 (130563487): casein kinase 1, alpha [K08957; EC 2.7.11.1]
  tead3a (130544958): transcriptional enhancer factor [K09448]
  tead1a (130552192): transcriptional enhancer factor [K09448]
  tead1b (130554377): transcriptional enhancer factor [K09448]
  tead3b (130556590): transcriptional enhancer factor [K09448]
  jupb (130566929): junction plakoglobin [K10056]
  jupa (130570973): junction plakoglobin [K10056]
  myo1eb (130558631): myosin IEb [K10356]
  myo1ea (130558745): unconventional myosin-Ie isoform X1 [K10356]
  myo1ha (130563951): unconventional myosin-Ih [K10356]
  myo1cb (130564513): myosin Ic, paralog b isoform X1 [K10356]
  myo1g (130567371): LOW QUALITY PROTEIN: unconventional myosin-Ig [K10356]
  myo1f (130568532): unconventional myosin-If [K10356]
  myo1d (130568740): unconventional myosin-Id [K10356]
  myo1hb (130569765): unconventional myosin-Ih isoform X1 [K10356]
  myo1ca (130571307): unconventional myosin-Ic isoform X1 [K10356]
  myo7aa (130562990): myosin VIIAa isoform X1 [K10359]
  myo7ab (130570168): unconventional myosin-VIIa [K10359]
  130560042: formin 1 [K10367]
  fmn1 (130566358): formin 1 [K10367]
  dspa (130553843): desmoplakin [K10381]
  wu:fi04e12 (130565545): desmoplakin [K10381]
  pkp1b (130556303): plakophilin 1 [K10387]
  pkp2 (130548235): plakophilin 2 [K12642]
  erbin (130545697): erbb2-interacting protein [K12796]
  ppp1r1b (130566806): protein phosphatase 1 regulatory subunit 1B isoform X1 [K15494]
  ywhaba (130556551): 14-3-3 protein beta/theta/zeta [K16197]
  ywhabl (130557566): 14-3-3 protein beta/theta/zeta [K16197]
  ywhaqb (130560143): 14-3-3 protein beta/theta/zeta [K16197]
  ywhaqa (130565602): 14-3-3 protein beta/theta/zeta [K16197]
  ywhaz (130566702): 14-3-3 protein beta/theta/zeta [K16197]
  ywhabb (130568205): 14-3-3 protein beta/theta/zeta [K16197]
  ywhah (130546316): LOW QUALITY PROTEIN: 14-3-3 protein eta [K16198]
  ywhag2 (130564817): 14-3-3 protein gamma-B [K16198]
  ywhag1 (130568031): 14-3-3 protein gamma-1 [K16198]
  130546382: protocadherin beta [K16494]
  pcdh1a (130546048): protocadherin-1 [K16498]
  pcdh20l (130550403): protocadherin-20 [K16498]
  pcdh7a (130552946): protocadherin-7 [K16498]
  pcdh7b (130554580): protocadherin-7b isoform X1 [K16498]
  130556482: protocadherin-9 isoform X1 [K16498]
  pcdh1b (130563489): protocadherin-1 isoform X1 [K16498]
  pcdh11 (130563999): protocadherin-11 X-linked isoform X1 [K16498]
  pcdh20 (130570953): protocadherin-20 [K16498]
  130546381: protocadherin 12/17/18, delta 2 [K16499]
  pcdh18a (130552418): protocadherin 12/17/18, delta 2 [K16499]
  pcdh10a (130552781): protocadherin 12/17/18, delta 2 [K16499]
  pcdh8.2 (130556112): protocadherin 12/17/18, delta 2 [K16499]
  pcdh8.1 (130556113): protocadherin 12/17/18, delta 2 [K16499]
  si:ch73-233f7.1 (130563496): protocadherin 12/17/18, delta 2 [K16499]
  pcdh19 (130563584): protocadherin 12/17/18, delta 2 [K16499, K28837]
  pcdh18b (130563681): protocadherin 12/17/18, delta 2 [K16499]
  pcdh10b (130564063): protocadherin 12/17/18, delta 2 [K16499]
  130568390: protocadherin 12/17/18, delta 2 [K16499]
  pcdh17 (130571378): protocadherin 12/17/18, delta 2 [K16499]
  130559124: protocadherin-15-like [K16500]
  pcdh15b (130569160): protocadherin-15b [K16500]
  130546215: protocadherin Fat 1/3 [K16506]
  fat1a (130553713): protocadherin Fat 1/3 [K16506]
  fat2 (130563870): protocadherin Fat 1/3 [K16506]
  fat1b (130563993): protocadherin Fat 1/3 [K16506]
  fat3a (130564381): protocadherin Fat 1/3 [K16506]
  dchs1b (130545664): protocadherin-16/23 [K16507]
  dchs2 (130552626): protocadherin-16/23 [K16507]
  dchs1a (130564952): protocadherin-16/23 [K16507]
  130565286: protocadherin Fat 4 [K16669]
  ajuba (130558148): LIM domain-containing protein [K16682]
  130558315: LIM domain-containing protein [K16682]
  wtip (130563311): LIM domain-containing protein [K16682]
  nf2a (130545752): merlin [K16684]
  nf2b (130570014): merlin [K16684]
  wwc1 (130569961): protein KIBRA [K16685]
  sav1 (130559231): scaffold protein salvador [K16686]
  yap1 (130562660): transcriptional coactivator YAP1 [K16687]
  wwtr1 (130548420): WW domain-containing transcription regulator protein 1 [K16820]
  actr2a (130553613): actin-related protein 2-A [K17260]
  actr2b (130558933): actin-related protein 2-B isoform X1 [K17260]
  zgc:101810 (130563006): actin-related protein 2-B [K17260]
  rock2a (130558713): Rho-associated protein kinase 2 [K17388; EC 2.7.11.39]
  130565625: Rho-associated protein kinase 2 [K17388; EC 2.7.11.39]
  actr3b (130551098): actin-related protein 3B [K18584]
  actr3 (130560412): actin-related protein 3 [K18584]
  shoc2 (130548327): leucine-rich repeat protein SHOC2 [K19613]
  ankrd6a (130559821): ankyrin repeat domain-containing protein 6 [K21435]
  ankrd6b (130565713): ankyrin repeat domain-containing protein 6 [K21435]
  ush1c (130552251): harmonin isoform X1 [K21877]
  ush1ga (130561070): pre-mRNA splicing regulator USH1G [K21878]
  ush1gb (130569269): pre-mRNA splicing regulator USH1G [K21878]
  130552427: transmembrane channel-like protein 7 isoform X1 [K21988]
  130556954: transmembrane channel-like protein 3 [K21988]
  tmc4 (130558301): transmembrane channel-like protein 7 [K21988]
  tmc5 (130561268): transmembrane channel-like protein 5 [K21988]
  tmc1 (130568168): transmembrane channel-like protein 1 [K21988]
  tmc2b (130568180): transmembrane channel-like protein 2-B [K21988]
  tmc8 (130571076): transmembrane channel-like protein 7 [K21988]
  tmc6b (130571671): transmembrane channel-like protein 6b [K21988]
  tmc2a (130571706): transmembrane channel-like protein 2-A [K21988]
  cdh26.1 (130545415): cadherin 26 [K22658]
  130571835: cadherin 26 [K22658]
  lima1b (130571571): LIM domain and actin-binding protein 1 [K23026]
  lima1a (130571847): LIM domain and actin-binding protein 1 [K23026]
  evla (130560398): Ena/VASP-like protein [K23487]
  evlb (130565632): Ena/VASP-like protein [K23487]
  ctnnd2a (130546927): catenin delta-2 [K23491]
  ctnnd2b (130554316): catenin delta-2 [K23491]
  cib2 (130551863): calcium and integrin-binding family member 2 isoform X1 [K23837]
  130553473: calcium and integrin-binding family member 2-like [K23837]
  lhfpl6 (130546476): LHFPL tetraspan subfamily member 6 protein [K23893]
  lhfpl3 (130547855): LHFPL tetraspan subfamily member 3 protein [K23893]
  lhfpl2a (130550727): LHFPL tetraspan subfamily member 2a protein [K23893]
  130564708: LHFPL tetraspan subfamily member 6 protein [K23893]
  lhfpl4b (130568403): LHFPL tetraspan subfamily member 3 protein [K23893]
  lhfpl5b (130568408): LHFPL tetraspan subfamily member 5b [K23893]
  lhfpl5a (130571518): LHFPL tetraspan subfamily member 5 protein [K23893]
  tmie (130554591): transmembrane inner ear expressed protein [K23907]
  pkp3a (130551758): plakophilin 3 [K28841]
  pkp3b (130558681): plakophilin 3 [K28841]
